16bestgem Pylaiella littoralis: pyrimidine deoxyribonucleotides de novo biosynthesis III
Organism: Pylaiella littoralis
7 reactions and 48 genes.

- CDP + a reduced thioredoxin → dCDP + an oxidized thioredoxin + H2O in the cytosol. CDPREDUCT-RXN, encoded by (P_littoralis_Contig216_59_2) or (P_littoralis_Contig264_23_1) or (P_littoralis_Contig461_52_2) or (P_littoralis_Contig292_59_1) or (P_littoralis_Contig164_28_3) or (P_littoralis_Contig35_28_2) or (P_littoralis_Contig93_83_1) or (P_littoralis_Contig35_28_2 and P_littoralis_Contig292_59_1) or (P_littoralis_Contig164_28_3 and P_littoralis_Contig93_83_1 and P_littoralis_Contig35_28_2 and P_littoralis_Contig292_59_1 and P_littoralis_Contig15_15_1) or (P_littoralis_Contig80_10_2) or (P_littoralis_Contig15_34_1) or (P_littoralis_Contig154_111_1 and P_littoralis_Contig264_23_1 and P_littoralis_Contig15_34_1) or (P_littoralis_Contig15_15_1) or (P_littoralis_Contig321_30_1) or (P_littoralis_Contig658_11_1).
- ATP + dCDP → ADP + dCTP in the cytosol. nucleoside diphosphate kinase, encoded by (P_littoralis_Contig35_28_2) or (P_littoralis_Contig292_59_1) or (P_littoralis_Contig22_224_2) or (P_littoralis_Contig491_68_1) or (P_littoralis_Contig637_23_3) or (P_littoralis_Contig134_56_2) or (P_littoralis_Contig700_7_1) or (P_littoralis_Contig187_42_2) or (P_littoralis_Contig194_61_1) or (P_littoralis_Contig58_142_2) or (P_littoralis_Contig460_24_1) or (P_littoralis_Contig153_28_1) or (P_littoralis_Contig164_28_3) or (P_littoralis_Contig58_143_1) or (P_littoralis_Contig34_36_1) or (P_littoralis_Contig93_83_1) or (P_littoralis_Contig187_42_2 and P_littoralis_Contig194_61_1) or (P_littoralis_Contig200_34_1) or (P_littoralis_Contig35_28_2 and P_littoralis_Contig292_59_1) or (P_littoralis_Contig460_24_1 and P_littoralis_Contig491_68_1) or (P_littoralis_Contig164_28_3 and P_littoralis_Contig93_83_1 and P_littoralis_Contig35_28_2 and P_littoralis_Contig292_59_1 and P_littoralis_Contig15_15_1) or (P_littoralis_Contig658_11_1).
- ATP + dTMP → ADP + dTDP in the cytosol. ATP:dTMP phosphotransferase, encoded by (P_littoralis_Contig338_13_9) or (P_littoralis_Contig493_47_1).
- ATP + dTDP → dTTP + ADP in the cytosol. nucleoside diphosphate kinase, encoded by (P_littoralis_Contig134_56_2) or (P_littoralis_Contig164_28_3 and P_littoralis_Contig93_83_1 and P_littoralis_Contig35_28_2 and P_littoralis_Contig292_59_1 and P_littoralis_Contig15_15_1) or (P_littoralis_Contig460_24_1 and P_littoralis_Contig491_68_1) or (P_littoralis_Contig700_7_1) or (P_littoralis_Contig22_224_2) or (P_littoralis_Contig187_42_2 and P_littoralis_Contig194_61_1) or (P_littoralis_Contig164_28_3) or (P_littoralis_Contig153_28_1) or (P_littoralis_Contig491_68_1) or (P_littoralis_Contig637_23_3) or (P_littoralis_Contig35_28_2) or (P_littoralis_Contig194_61_1) or (P_littoralis_Contig58_143_1) or (P_littoralis_Contig34_36_1) or (P_littoralis_Contig292_59_1) or (P_littoralis_Contig460_24_1) or (P_littoralis_Contig58_142_2) or (P_littoralis_Contig187_42_2) or (P_littoralis_Contig93_83_1) or (P_littoralis_Contig200_34_1) or (P_littoralis_Contig35_28_2 and P_littoralis_Contig292_59_1) or (P_littoralis_Contig658_11_1).
- UDP + a reduced thioredoxin → dUDP + an oxidized thioredoxin + H2O in the cytosol. UDPREDUCT-RXN, encoded by (P_littoralis_Contig292_59_1) or (P_littoralis_Contig264_23_1) or (P_littoralis_Contig461_52_2) or (P_littoralis_Contig164_28_3) or (P_littoralis_Contig216_59_2) or (P_littoralis_Contig35_28_2) or (P_littoralis_Contig80_10_2) or (P_littoralis_Contig15_34_1) or (P_littoralis_Contig93_83_1) or (P_littoralis_Contig164_28_3 and P_littoralis_Contig93_83_1 and P_littoralis_Contig35_28_2 and P_littoralis_Contig292_59_1 and P_littoralis_Contig15_15_1) or (P_littoralis_Contig154_111_1 and P_littoralis_Contig264_23_1 and P_littoralis_Contig15_34_1) or (P_littoralis_Contig35_28_2 and P_littoralis_Contig292_59_1) or (P_littoralis_Contig15_15_1) or (P_littoralis_Contig321_30_1) or (P_littoralis_Contig658_11_1).
- ATP + dUDP → ADP + dUTP in the cytosol. nucleoside diphosphate kinase, encoded by (P_littoralis_Contig35_28_2) or (P_littoralis_Contig58_143_1) or (P_littoralis_Contig460_24_1) or (P_littoralis_Contig153_28_1) or (P_littoralis_Contig187_42_2) or (P_littoralis_Contig194_61_1) or (P_littoralis_Contig637_23_3) or (P_littoralis_Contig164_28_3) or (P_littoralis_Contig491_68_1) or (P_littoralis_Contig292_59_1) or (P_littoralis_Contig700_7_1) or (P_littoralis_Contig134_56_2) or (P_littoralis_Contig34_36_1) or (P_littoralis_Contig22_224_2) or (P_littoralis_Contig58_142_2) or (P_littoralis_Contig200_34_1) or (P_littoralis_Contig187_42_2 and P_littoralis_Contig194_61_1) or (P_littoralis_Contig35_28_2 and P_littoralis_Contig292_59_1) or (P_littoralis_Contig460_24_1 and P_littoralis_Contig491_68_1) or (P_littoralis_Contig164_28_3 and P_littoralis_Contig93_83_1 and P_littoralis_Contig35_28_2 and P_littoralis_Contig292_59_1 and P_littoralis_Contig15_15_1) or (P_littoralis_Contig93_83_1) or (P_littoralis_Contig658_11_1).
- dUTP + H2O → H+ + dUMP + diphosphate in the cytosol. dUTP nucleotidohydrolase, encoded by (P_littoralis_Contig82_64_1) or (P_littoralis_Contig117_3_1) or (P_littoralis_Contig552_16_4) or (P_littoralis_Contig99_132_1) or (P_littoralis_Contig221_40_4) or (P_littoralis_Contig218_83_1) or (P_littoralis_Contig162_23_1) or (P_littoralis_Contig32_95_1) or (P_littoralis_Contig32_91_1) or (P_littoralis_Contig354_59_7) or (P_littoralis_Contig756_12_1) or (P_littoralis_Contig159_84_1) or (P_littoralis_Contig131_44_2) or (P_littoralis_Contig203_69_17) or (P_littoralis_Contig88_67_2) or (P_littoralis_Contig756_12_1 and P_littoralis_Contig47_26_1) or (P_littoralis_Contig15_204_1) or (P_littoralis_Contig279_47_1) or (P_littoralis_Contig365_12_2) or (P_littoralis_Contig401_45_1) or (P_littoralis_Contig47_26_1).